ecHepG2_batch (ecModels, ecHepG2): Carnitine shuttle (peroxisomal)
Organism: Homo sapiens
18 reactions and 6 genes.

1. HMR_3027
   L-carnitine [cytosol] + malonyl-carnitin [peroxisome] → L-carnitine [peroxisome] + malonyl-carnitin [cytosol]

2. (reversible) (HMR_3027_REV)
   L-carnitine [peroxisome] + malonyl-carnitin [cytosol] → L-carnitine [cytosol] + malonyl-carnitin [peroxisome]

3. HMR_3033
   L-carnitine [cytosol] + L-octanoylcarnitine [peroxisome] → L-carnitine [peroxisome] + L-octanoylcarnitine [cytosol]
   Genes: SLC25A20 or SLC25A29

4. (reversible) (HMR_3033_REV)
   L-carnitine [peroxisome] + L-octanoylcarnitine [cytosol] → L-carnitine [cytosol] + L-octanoylcarnitine [peroxisome]
   Genes: SLC25A20 or SLC25A29

5. HMR_3035
   L-carnitine [cytosol] + O-propanoylcarnitine [peroxisome] → L-carnitine [peroxisome] + O-propanoylcarnitine [cytosol]
   Genes: SLC25A20 or SLC25A29

6. (reversible) (HMR_3035_REV)
   L-carnitine [peroxisome] + O-propanoylcarnitine [cytosol] → L-carnitine [cytosol] + O-propanoylcarnitine [peroxisome]
   Genes: SLC25A20 or SLC25A29

7. (No1) (HMR_3037No1)
   CoA [peroxisome] + O-propanoylcarnitine [peroxisome] + 7.215e-06 prot_P43155 [extracellular] → L-carnitine [peroxisome] + propanoyl-CoA [peroxisome]
   Genes: CRAT

8. (reversible) (arm) (arm_HMR_3028_REV)
   L-carnitine + malonyl-CoA → pmet_HMR_3028_REV  (peroxisome)
   Genes: CPT1A or CPT1B

9. (reversible) (No1) (HMR_3028_REVNo1)
   0.0057438 prot_P50416 [extracellular] + pmet_HMR_3028_REV [peroxisome] → CoA [peroxisome] + malonyl-carnitin [peroxisome]
   Genes: CPT1A

10. (arm) (arm_HMR_3028)
   CoA + malonyl-carnitin → pmet_HMR_3028  (peroxisome)
   Genes: CPT1A or CPT1B

11. (No1) (HMR_3028No1)
   0.0057438 prot_P50416 [extracellular] + pmet_HMR_3028 [peroxisome] → L-carnitine [peroxisome] + malonyl-CoA [peroxisome]
   Genes: CPT1A

12. (reversible) (No1) (HMR_3030_REVNo1)
   acetyl-CoA [peroxisome] + L-carnitine [peroxisome] + 7.215e-06 prot_P43155 [extracellular] → CoA [peroxisome] + O-acetylcarnitine [peroxisome]
   Genes: CRAT

13. (No1) (HMR_3030No1)
   CoA [peroxisome] + O-acetylcarnitine [peroxisome] + 7.215e-06 prot_P43155 [extracellular] → acetyl-CoA [peroxisome] + L-carnitine [peroxisome]
   Genes: CRAT

14. (reversible) (No1) (HMR_3034_REVNo1)
   L-carnitine [peroxisome] + octanoyl-CoA [peroxisome] + 0.00075689 prot_Q9UKG9 [extracellular] → CoA [peroxisome] + L-octanoylcarnitine [peroxisome]
   Genes: CROT

15. (No1) (HMR_3034No1)
   CoA [peroxisome] + L-octanoylcarnitine [peroxisome] + 0.00075689 prot_Q9UKG9 [extracellular] → L-carnitine [peroxisome] + octanoyl-CoA [peroxisome]
   Genes: CROT

16. (reversible) (No1) (HMR_3037_REVNo1)
   L-carnitine [peroxisome] + propanoyl-CoA [peroxisome] + 7.215e-06 prot_P43155 [extracellular] → CoA [peroxisome] + O-propanoylcarnitine [peroxisome]
   Genes: CRAT

17. (No2) (HMR_3028No2)
   0.0057438 prot_Q92523 [extracellular] + pmet_HMR_3028 [peroxisome] → L-carnitine [peroxisome] + malonyl-CoA [peroxisome]
   Genes: CPT1B

18. (reversible) (No2) (HMR_3028_REVNo2)
   0.0057438 prot_Q92523 [extracellular] + pmet_HMR_3028_REV [peroxisome] → CoA [peroxisome] + malonyl-carnitin [peroxisome]
   Genes: CPT1B

Genes: SLC25A20, SLC25A29, CPT1A, CPT1B, CRAT, CROT